EMBL GEMs Thermocrinis ruber DSM 23557: Methylglyoxal Metabolism
Organism: Thermocrinis ruber DSM 23557
3 reactions and 1 gene.
The model file names no subsystems; reactions are grouped by the subsystem or pathway that their identifiers have in BiGG, VMH, KEGG or MetaCyc, so a group may be only a fragment of its pathway.

1. Methylglyoxal synthase, EC 4.2.3.3
   Dihydroxyacetone phosphate => Methylglyoxal + Phosphate  (cytosol)
   Genes: none (spontaneous)

2. Lactoylglutathione lyase, EC 4.4.1.5
   Reduced glutathione + Methylglyoxal => (R)-S-Lactoylglutathione  (cytosol)

3. Hydroxyacylglutathione hydrolase, EC 3.1.2.6
   H2O + (R)-S-Lactoylglutathione => Reduced glutathione + H+ + D-Lactate  (cytosol)
   Genes: WP_025306553.1